Siroheme biosynthesis in Marinobacterium halophilum

Class: Porphyrin-containing compound metabolism. Proteins placed by automatic annotation (unreviewed entries).

Sub-pathway: precorrin-2 from uroporphyrinogen III
Step 1 of 1: uroporphyrinogen-III C-methyltransferase (EC 2.1.1.107); precorrin-2 dehydrogenase (EC 1.3.1.76); sirohydrochlorin ferrochelatase (EC 4.99.1.4). Genes: cysG (CLV44_101193, A0A2P8F502)
  uroporphyrinogen III + 2 S-adenosyl-L-methionine = precorrin-2 + 2 S-adenosyl-L-homocysteine + H(+) [RHEA:32459]
  precorrin-2 + NAD(+) = sirohydrochlorin + NADH + 2 H(+) [RHEA:15613]
  siroheme + 2 H(+) = sirohydrochlorin + Fe(2+) [RHEA:24360]
